Target: A6K475
Organism: Rattus norvegicus (translated from human by orthology)
Evidence: text mining, prediction, high-throughput screens or automatic expansion of pathway diagrams; not curated as such by hand
Identifier: A6K475

Text-mined or predicted regulation:
A6IE73 induces transcription of A6K475 [ExTRI; PMID 18077674]
A6IGC9 induces transcription of A6K475 [ExTRI; PMID 19118645]
A6IPW7 induces transcription of A6K475 [ExTRI; PMID 18077674]
Mef2c represses transcription of A6K475 [GEREDB; PMID 19833199]
Myod1 represses transcription of A6K475 [GEREDB; PMID 19833199]
Myog represses transcription of A6K475 [GEREDB; PMID 19833199]
Satb2 induces transcription of A6K475 [ExTRI; PMID 18077674]
Transcription factors without a cited paper, each regulates transcription of A6K475: A0A8I5ZMQ8, Tp53 [PAZAR, DoRothEA confidence D]; A0A8I6AEB9, Pax6 [ReMap, DoRothEA confidence D]